Organism: Schaalia odontolytica. Proteins placed by automatic annotation (unreviewed entries).

Sub-pathway: phenylpyruvate from prephenate
Step 1 of 1: prephenate dehydratase (EC 4.2.1.51). Genes: pheA (APY09_02340, A0A0V8RYR8), pheA (NCTC9935_00818, A0A2X0UI58)
  prephenate + H(+) = 3-phenylpyruvate + CO2 + H2O [RHEA:21648]

Pathway: L-phenylalanine biosynthesis (amino-acid biosynthesis) in Schaalia odontolytica.
